Organism: Actinidia chinensis

Inferred computationally, by protein orthology, from the curated rice pathway; names of forms and residue numbers follow that pathway's proteins.

Steps (the source gives no order):

Reaction 1: Conversion of L-Glu to L-Asp
Equation: L-Glu + OA -> L-Asp + 2OG
Location: plastid stroma
Enzyme or catalyst: aspartate aminotransferase, L-aspartate:2-oxoglutarate transaminase activity (EC 2.6.1.1)
Where:
  L-Glu = L-glutamate(1-)
  OA = oxaloacetate(2-)
  L-Asp = L-aspartate(1-)
  2OG = 2-oxoglutarate(2-)
  aspartate aminotransferase = any of Homologues of aspartate aminotransferase, Homologues of aspartate transaminase, Homologues of Aminotransferase
  Homologues of aspartate aminotransferase = any of CEY00_Acc22545, CEY00_Acc28593
  Homologues of aspartate transaminase = any of CEY00_Acc18908, CEY00_Acc13916
  Homologues of Aminotransferase = any of CEY00_Acc01229, CEY00_Acc10565, CEY00_Acc01230
Follows, from another pathway: Asparaginase

Reaction 2: Formation of L-Asn catalyzed by asparagine synthase
Equation: L-Gln + L-Asp + ATP + H2O -> PPi + L-Glu + L-Asn + AMP
Location: cytosol
Enzyme or catalyst: Homologues of asparagine synthetase, asparagine synthase (glutamine-hydrolyzing) activity (EC 6.3.5.4)
Where:
  L-Gln = L-glutamine zwitterion
  L-Asn = L-asparagine zwitterion
  Homologues of asparagine synthetase = any of CEY00_Acc10553, CEY00_Acc01217
Follows, from another pathway: Aspartate aminotransferase

Reaction 3: Formation of L-Asn catalyzed by aspartate-ammonia ligase
Equation: L-Asp + NH3 + ATP -> PPi + L-Asn + AMP
Location: cytosol
Enzyme or catalyst: Homologues of asparagine synthetase, aspartate-ammonia ligase activity (EC 6.3.1.1)

Genes (9): CEY00_Acc01217, CEY00_Acc01229, CEY00_Acc01230, CEY00_Acc10553, CEY00_Acc10565, CEY00_Acc13916, CEY00_Acc18908, CEY00_Acc22545, CEY00_Acc28593

These steps make up the pathway: Asparagine biosynthesis
Plant Reactome R-ACH-1119553; GO: obsolete L-asparagine biosynthetic process from oxaloacetate (GO:0019266)

Part of: Amino acid biosynthesis